DTTP biosynthesis in Methanoregula formicica SMSP

Class: Pyrimidine metabolism. Proteins placed by automatic annotation (unreviewed entries).

Other members. Genes: thyA (Metfor_2667, L0HK40)
